Methylglyoxal degradation in Thiohalomonas denitrificans

Class: Secondary metabolite metabolism. Proteins placed by automatic annotation (unreviewed entries).

Sub-pathway: (R)-lactate from methylglyoxal
Step 1 of 2: lactoylglutathione lyase (EC 4.4.1.5). Genes: SAMN03097708_02340 (A0A1G5QNA6)
  (R)-S-lactoylglutathione = methylglyoxal + glutathione [RHEA:19069]
Step 2 of 2: hydroxyacylglutathione hydrolase (EC 3.1.2.6). Genes: gloB (SAMN03097708_02500, A0A1G5QPP8)
  an S-(2-hydroxyacyl)glutathione + H2O = a 2-hydroxy carboxylate + glutathione + H(+) [RHEA:21864]
